Organism: Gossypium hirsutum
Source: MapMan bin assignment (PLAZA 5.0)

Acid beta-fructofuranosidase (19):
Gohir.A01G205000, Gohir.A02G115000, Gohir.A04G068800, Gohir.A06G086600, Gohir.A06G086700, Gohir.A09G140400, Gohir.A10G059000, Gohir.A10G059100, Gohir.A13G187300, Gohir.A13G187400, Gohir.D01G194500, Gohir.D03G056100, Gohir.D04G097800, Gohir.D06G086100, Gohir.D06G086200, Gohir.D09G134100, Gohir.D10G060600, Gohir.D10G060700, Gohir.D13G194100

Acid beta-fructofuranosidase (10):
Gohir.A03G058400, Gohir.A08G172350, Gohir.A09G195400, Gohir.A12G199100, Gohir.A12G218600, Gohir.D03G107700, Gohir.D08G190700, Gohir.D09G190000, Gohir.D12G201800, Gohir.D12G220900

Alkaline (28):
Gohir.D02G224300 Gohir.D01G097900 Gohir.D13G182800 Gohir.A08G204500 Gohir.D09G094100 Gohir.A05G273800 Gohir.A09G115900 Gohir.A13G176400 Gohir.A11G274500 Gohir.A13G120800 Gohir.A01G130411 Gohir.A03G203000 Gohir.D01G119200 Gohir.D08G145900 Gohir.A10G175300 Gohir.A05G395300 Gohir.A08G124900 Gohir.D11G285200 Gohir.A09G094400 Gohir.D11G103000 Gohir.A01G111200 Gohir.D09G113000 Gohir.D10G182000 Gohir.D04G019700 Gohir.A11G098400
Gohir.D13G124800 Gohir.D08G221800 Gohir.D05G276200

MapMan bin: Carbohydrate metabolism > sucrose metabolism > degradation > invertase activities
Identifier: 3.1.4.1
Parent bin: Carbohydrate metabolism > sucrose metabolism > degradation
Child terms with annotated genes: Carbohydrate metabolism > sucrose metabolism > degradation > invertase activities > acid beta-fructofuranosidase (CWIN) (19); Carbohydrate metabolism > sucrose metabolism > degradation > invertase activities > acid beta-fructofuranosidase (VIN) (10); Carbohydrate metabolism > sucrose metabolism > degradation > invertase activities > alkaline sucrose-specific invertase (CIN) (28)
